Pathway: Nicotinate and nicotinamide metabolism - Edwardsiella piscicida EIB202
KEGG pathway etr00760
Organism: Edwardsiella piscicida EIB202 (Prokaryotes > Bacteria > Enterobacteria > Edwardsiella)
Projected from a reference pathway through KEGG orthologs, so not all of it need apply to this organism.
Class: Metabolism > Metabolism of cofactors and vitamins

[Reactions]
Nicotinate D-ribonucleotide <=> Deamino-NAD+. ATP + Nicotinate D-ribonucleotide <=> Diphosphate + Deamino-NAD+ (R03005, EC 2.7.7.18). Catalysed by nicotinate-nucleotide adenylyltransferase: nadD (ETAE_2641).
Deamino-NAD+ => NAD+. ATP + Deamino-NAD+ + L-Glutamine + H2O <=> AMP + Diphosphate + NAD+ + L-Glutamate (R00257, EC 6.3.5.1). Catalysed by NAD+ synthase (glutamine-hydrolysing): nadE (ETAE_0778).
Succinate semialdehyde => Succinate. Succinate semialdehyde + NAD+ + H2O <=> Succinate + NADH + H+ (R00713, EC 1.2.1.16). Catalysed by succinate-semialdehyde dehydrogenase / glutarate-semialdehyde dehydrogenase: gabD (ETAE_0571).
Succinate semialdehyde => Succinate. Succinate semialdehyde + NADP+ + H2O <=> Succinate + NADPH + H+ (R00714, EC 1.2.1.16, 1.2.1.79). Catalysed by succinate-semialdehyde dehydrogenase / glutarate-semialdehyde dehydrogenase: gabD.
Nicotinate D-ribonucleotide <=> Nicotinate. Nicotinate D-ribonucleotide + Diphosphate + ADP + Orthophosphate <=> Nicotinate + 5-Phospho-alpha-D-ribose 1-diphosphate + ATP + H2O + H+ (R01724, EC 6.3.4.21). Catalysed by nicotinate phosphoribosyltransferase: ETAE_1241.
Nicotinate D-ribonucleotide => Nicotinate D-ribonucleoside. Nicotinate D-ribonucleotide + H2O <=> Nicotinate D-ribonucleoside + Orthophosphate (R03346, EC 3.1.3.5). Catalysed by 5'-nucleotidase: nagD (ETAE_2621); 5'/3'-nucleotidase: surE (ETAE_2876); 5'-nucleotidase / UDP-sugar diphosphatase: ETAE_1034.
Nicotinate D-ribonucleoside <=> Nicotinate. Nicotinate D-ribonucleoside + Orthophosphate <=> Nicotinate + alpha-D-Ribose 1-phosphate + H+ (R02295, EC 2.4.2.1). Catalysed by purine-nucleoside phosphorylase: xapA (ETAE_2779); purine-nucleoside phosphorylase: deoD (ETAE_0489).
Deamino-NAD+ => Nicotinate D-ribonucleotide. Deamino-NAD+ + H2O <=> AMP + Nicotinate D-ribonucleotide (R03004, EC 3.6.1.22, 3.6.1.9). Catalysed by NAD+ diphosphatase: nudC (ETAE_0179); nucleoside triphosphate diphosphatase: mazG (ETAE_2713).
Nicotinamide => Nicotinate. Nicotinamide + H2O <=> Nicotinate + Ammonia (R01268, EC 3.5.1.19). Catalysed by nicotinamidase/pyrazinamidase: pncA (ETAE_1486).
NAD+ => Nicotinamide D-ribonucleotide. NAD+ + H2O <=> AMP + Nicotinamide D-ribonucleotide (R00103, EC 3.6.1.22, 3.6.1.9). Catalysed by NAD+ diphosphatase: nudC; nucleoside triphosphate diphosphatase: mazG.
Nicotinamide D-ribonucleotide <=> NAD+. ATP + Nicotinamide D-ribonucleotide <=> Diphosphate + NAD+ (R00137, EC 2.7.7.18). Catalysed by nicotinate-nucleotide adenylyltransferase: nadD.
NAD+ => NADP+. ATP + NAD+ <=> ADP + NADP+ (R00104, EC 2.7.1.23). Catalysed by NAD+ kinase: ETAE_2736.
NAD+ <=> NADP+. NADPH + NAD+ <=> NADP+ + NADH (R00112, EC 1.6.1.1). Catalysed by NAD(P) transhydrogenase: ETAE_3475.
NAD+ => Nicotinamide. NAD+ + Histone N6-acetyl-L-lysine + H2O <=> Nicotinamide + Histone-L-lysine + O-Acetyl-ADP-ribose + H+ (R10633, EC 2.3.1.286). Catalysed by NAD-dependent protein deacetylase/lipoamidase: cobB (ETAE_2062).
NAD+ => Nicotinamide. NAD+ + Protein N6-acetyl-L-lysine + H2O <=> Nicotinamide + Protein lysine + O-Acetyl-ADP-ribose + H+ (R10634, EC 2.3.1.286). Catalysed by NAD-dependent protein deacetylase/lipoamidase: cobB.
NAD+ <=> NADP+. NADPH + NAD+ + H+ <=> NADP+ + NADH + H+ (R13176, EC 7.1.1.1). Catalysed by proton-translocating NAD(P)+ transhydrogenase subunit alpha: pntA (ETAE_1748); proton-translocating NAD(P)+ transhydrogenase subunit beta: pntB (ETAE_1747).
Nicotinamide D-ribonucleotide => Nicotinate D-ribonucleotide. Nicotinamide D-ribonucleotide + H2O <=> Nicotinate D-ribonucleotide + Ammonia (R02322, EC 3.5.1.42). Catalysed by nicotinamide-nucleotide amidase: ygaD (ETAE_2862).
Nicotinamide D-ribonucleotide => Nicotinamide-beta-riboside. Nicotinamide D-ribonucleotide + H2O <=> Nicotinamide-beta-riboside + Orthophosphate (R02323, EC 3.1.3.5). Catalysed by 5'-nucleotidase: nagD; 5'/3'-nucleotidase: surE; 5'-nucleotidase / UDP-sugar diphosphatase: ETAE_1034.
Nicotinamide-beta-riboside <=> Nicotinamide. Nicotinamide-beta-riboside + Orthophosphate <=> Nicotinamide + alpha-D-Ribose 1-phosphate (R02294, EC 2.4.2.1). Catalysed by purine-nucleoside phosphorylase: xapA; purine-nucleoside phosphorylase: deoD.

[Compounds on the reference map, across all species]
NAD+; NADP+; Pyruvate; Succinate; L-Aspartate; Glycerone phosphate; Fumarate; Nicotinamide; Propanoate; Succinate semialdehyde; Nicotinate; 4-Aminobutanoate; Nicotinamide D-ribonucleotide; Nicotine; Deamino-NAD+; 2,3-Dimethylmaleate; 6-Hydroxynicotinate; (S)-6-Hydroxynicotine; 2,5-Dihydroxypyridine; Nicotinate D-ribonucleotide; 6-Hydroxypseudooxynicotine; Maleic acid; Maleamate; Methylitaconate; 1-Methylnicotinamide; 2-Methyleneglutarate; (R)-6-Hydroxynicotine; 2,6-Dihydroxypyridine; Nicotinamide-beta-riboside; 2,3,6-Trihydroxypyridine; (2R,3S)-2,3-Dimethylmalate; Quinolinate; 6-Oxo-1,4,5,6-tetrahydronicotinate; Nicotinurate; Iminoaspartate; Nicotinate D-ribonucleoside; N1-Methyl-2-pyridone-5-carboxamide; N1-Methyl-4-pyridone-5-carboxamide; 1-Methylpyrrolinium; 2,6-Dihydroxynicotinate; 2,6-Dihydroxypseudooxynicotine; 4-Methylaminobutyrate; 2,6-Dihydroxy-N-methylmyosmine; Blue pigment; 2-Formylglutarate; (R)-Nicotine; (S)-2-(Hydroxymethyl)glutarate; N-Formylmaleamic acid; 4-Oxo-1-(3-pyridyl)-1-butanone; 3-Succinoylpyridine; 6-Hydroxy-3-succinoylpyridine; Pseudooxynicotine; 3,3'-Bipyridine-2,2',5,5',6,6'-hexol; 5-(N-Methyl-4,5-dihydro-1H-pyrrol-2-yl)pyridin-2-ol; N-Methylmyosmine

[Related pathways]
Citrate cycle (TCA cycle); Alanine, aspartate and glutamate metabolism; Tryptophan metabolism; Pyruvate metabolism; C5-Branched dibasic acid metabolism
